Cell cycle organisation > mitosis and meiosis > metaphase to anaphase transition > Anaphase-Promoting Complex/Cyclosome (APC/C)-dependent ubiquitination > APC/C E3 ubiquitin protein ligase complex
Panicum hallii, MapMan bin assignment (PLAZA 5.0)

Identifier: 13.3.3.1.1
Parent bin: Cell cycle organisation > mitosis and meiosis > metaphase to anaphase transition > Anaphase-Promoting Complex/Cyclosome (APC/C)-dependent ubiquitination
Child terms with annotated genes: Cell cycle organisation > mitosis and meiosis > metaphase to anaphase transition > Anaphase-Promoting Complex/Cyclosome (APC/C)-dependent ubiquitination > APC/C E3 ubiquitin protein ligase complex > platform subcomplex (3); Cell cycle organisation > mitosis and meiosis > metaphase to anaphase transition > Anaphase-Promoting Complex/Cyclosome (APC/C)-dependent ubiquitination > APC/C E3 ubiquitin protein ligase complex > arc lamp subcomplex (4); Cell cycle organisation > mitosis and meiosis > metaphase to anaphase transition > Anaphase-Promoting Complex/Cyclosome (APC/C)-dependent ubiquitination > APC/C E3 ubiquitin protein ligase complex > catalytic core subcomplex (3)

Cell cycle organisation > mitosis and meiosis > metaphase to anaphase transition > Anaphase-Promoting Complex/Cyclosome (APC/C)-dependent ubiquitination > APC/C E3 ubiquitin protein ligase complex > platform subcomplex (3):
- Pahal.9G581400
- Pahal.1G424300
- Pahal.3G506000

Cell cycle organisation > mitosis and meiosis > metaphase to anaphase transition > Anaphase-Promoting Complex/Cyclosome (APC/C)-dependent ubiquitination > APC/C E3 ubiquitin protein ligase complex > arc lamp subcomplex (4):
- Pahal.1G333400
- Pahal.3G119200
- Pahal.3G301400
- Pahal.9G539100

Cell cycle organisation > mitosis and meiosis > metaphase to anaphase transition > Anaphase-Promoting Complex/Cyclosome (APC/C)-dependent ubiquitination > APC/C E3 ubiquitin protein ligase complex > catalytic core subcomplex (3):
Pahal.3G167300 Pahal.7G195500 Pahal.9G494700
